L-histidine biosynthesis in Pelotomaculum schinkii

Class: Amino-acid biosynthesis. Proteins placed by automatic annotation (unreviewed entries).

Sub-pathway: L-histidine from 5-phospho-alpha-D-ribose 1-diphosphate
Step 1 of 9: ATP phosphoribosyltransferase (EC 2.4.2.17). Genes: hisG (Psch_00576, A0A4Y7RDE1)
  1-(5-phospho-beta-D-ribosyl)-ATP + diphosphate = 5-phospho-alpha-D-ribose 1-diphosphate + ATP [RHEA:18473]
Step 3 of 9: phosphoribosyl-AMP cyclohydrolase (EC 3.5.4.19); phosphoribosyl-ATP diphosphatase (EC 3.6.1.31). Genes: hisI (Psch_03415, A0A4Y7R7C5)
  1-(5-phospho-beta-D-ribosyl)-5'-AMP + H2O = 1-(5-phospho-beta-D-ribosyl)-5-[(5-phospho-beta-D-ribosylamino)methylideneamino]imidazole-4-carboxamide [RHEA:20049]
  1-(5-phospho-beta-D-ribosyl)-ATP + H2O = 1-(5-phospho-beta-D-ribosyl)-5'-AMP + diphosphate + H(+) [RHEA:22828]
Step 4 of 9: 1-(5-phosphoribosyl)-5-[(5-phosphoribosylamino)methylideneamino]imidazole-4-carboxamide isomerase (EC 5.3.1.16). Genes: hisA (Psch_03413, A0A4Y7R7N6)
  1-(5-phospho-beta-D-ribosyl)-5-[(5-phospho-beta-D-ribosylamino)methylideneamino]imidazole-4-carboxamide = 5-[(5-phospho-1-deoxy-D-ribulos-1-ylimino)methylamino]-1-(5-phospho-beta-D-ribosyl)imidazole-4-carboxamide [RHEA:15469]
Step 5 of 9: imidazole glycerol-phosphate synthase (EC 4.3.2.10). Genes: hisF (Psch_03414, A0A4Y7R7D1)
  5-[(5-phospho-1-deoxy-D-ribulos-1-ylimino)methylamino]-1-(5-phospho-beta-D-ribosyl)imidazole-4-carboxamide + L-glutamine = D-erythro-1-(imidazol-4-yl)glycerol 3-phosphate + 5-amino-1-(5-phospho-beta-D-ribosyl)imidazole-4-carboxamide + L-glutamate + H(+) [RHEA:24793]
Step 5 of 9: imidazole glycerol-phosphate synthase (EC 4.3.2.10); glutaminase (EC 3.5.1.2). Genes: hisH1 (Psch_03412, A0A4Y7R7P4)
  5-[(5-phospho-1-deoxy-D-ribulos-1-ylimino)methylamino]-1-(5-phospho-beta-D-ribosyl)imidazole-4-carboxamide + L-glutamine = D-erythro-1-(imidazol-4-yl)glycerol 3-phosphate + 5-amino-1-(5-phospho-beta-D-ribosyl)imidazole-4-carboxamide + L-glutamate + H(+) [RHEA:24793]
  L-glutamine + H2O = L-glutamate + NH4(+) [RHEA:15889]
Step 6 of 9: imidazoleglycerol-phosphate dehydratase (EC 4.2.1.19). Genes: hisB (Psch_03411, A0A4Y7R7F4)
  D-erythro-1-(imidazol-4-yl)glycerol 3-phosphate = 3-(imidazol-4-yl)-2-oxopropyl phosphate + H2O [RHEA:11040]
Step 7 of 9: histidinol-phosphate transaminase (EC 2.6.1.9). Genes: hisC2 (Psch_03410, A0A4Y7R6S1)
  L-histidinol phosphate + 2-oxoglutarate = 3-(imidazol-4-yl)-2-oxopropyl phosphate + L-glutamate [RHEA:23744]
Step 8 of 9: histidinol-phosphatase (EC 3.1.3.15). Genes: hisK_2 (Psch_02880, A0A4Y7RAS6), hisK_1 (Psch_00497, A0A4Y7RE33)
  L-histidinol phosphate + H2O = L-histidinol + phosphate [RHEA:14465]
Step 9 of 9: histidinol dehydrogenase (EC 1.1.1.23). Genes: hisD_1 (Psch_03409, A0A4Y7R723)
  L-histidinol + 2 NAD(+) + H2O = L-histidine + 2 NADH + 3 H(+) [RHEA:20641]
